Organism: Micromonospora rhizosphaerae. Proteins placed by automatic annotation (unreviewed entries).

Member: anhydro-N-acetylmuramic acid kinase (EC 2.7.1.170). Genes: anmK (GA0070624_4105, A0A1C6SMJ1)
  1,6-anhydro-N-acetyl-beta-muramate + ATP + H2O = N-acetyl-D-muramate 6-phosphate + ADP + H(+) [RHEA:24952]

Pathway: 1,6-anhydro-N-acetylmuramate degradation (amino-sugar metabolism) in Micromonospora rhizosphaerae.
